L-threonine degradation via oxydo-reductase pathway in Brachybacterium alimentarium

Class: Amino-acid degradation. Proteins placed by automatic annotation (unreviewed entries).

Sub-pathway: glycine from L-threonine
Step 2 of 2: glycine C-acetyltransferase (EC 2.3.1.29). Genes: kbl (CIK66_10295, A0A2A3YIX5)
  glycine + acetyl-CoA = (2S)-2-amino-3-oxobutanoate + CoA [RHEA:20736]
